Organism: Sorghum bicolor
Source: MapMan bin assignment (PLAZA 5.0)

Genes assigned to this bin (2):
- LOC8081331 (pyrroline-5-carboxylate reductase)
- Sobic.007G143600

MapMan bin: Amino acid metabolism > biosynthesis > glutamate family > glutamate-derived amino acids > proline > main pathway > pyrroline-5-carboxylate reductase
Identifier: 4.1.1.1.4.1.2
Parent bin: Amino acid metabolism > biosynthesis > glutamate family > glutamate-derived amino acids > proline > main pathway
